LPS core biosynthesis in Rheinheimera tangshanensis

Class: Bacterial outer membrane biogenesis. Proteins placed by automatic annotation (unreviewed entries).

Member: 3-deoxy-D-manno-octulosonic acid kinase (EC 2.7.1.166); lipid IVA 3-deoxy-D-manno-octulosonic acid transferase (EC 2.4.99.12). Genes: kdkA (FU839_17645, A0A5C8LKN8)
  an alpha-Kdo-(2->6)-lipid IVA + ATP = a 4-O-phospho-alpha-Kdo-(2->6)-lipid IVA + ADP + H(+) [RHEA:74271]
  lipid IVA (E. coli) + CMP-3-deoxy-beta-D-manno-octulosonate = alpha-Kdo-(2->6)-lipid IVA (E. coli) + CMP + H(+) [RHEA:28066]
